Basal transcription factors - Leptopilina boulardi
KEGG pathway lbd03022
Organism: Leptopilina boulardi (Eukaryotes > Animals > Insects > Hymenoptera)
Derived from the reference map by orthology, which does not show that the pathway is active here.
Only part of this genome's gene assignments is listed here.
Class: Genetic Information Processing > Transcription

Genes
Cdk7 (127287163): cyclin-dependent kinase 7 [K02202; EC 2.7.11.22, 2.7.11.23]
Trf2 (127282201): TATA box-binding protein-like 1 [K03120]
Tbp (127287375): TATA-box-binding protein [K03120]
Trf (127289084): uncharacterized protein LOC127289084 [K03120]
TfIIA-L (127282198): transcription initiation factor IIA subunit 1 [K03122]
TfIIA-S (127284253): transcription initiation factor IIA subunit 2 [K03123]
TfIIB (127289722): transcription initiation factor IIB [K03124]
Taf1 (127281786): transcription initiation factor TFIID subunit 1 isoform X1 [K03125; EC 2.3.1.48, 2.7.11.1]
Taf13 (127291191): transcription initiation factor TFIID subunit 13 isoform X1 [K03127]
Taf2 (127290144): transcription initiation factor TFIID subunit 2 [K03128]
Taf4 (127281956): transcription initiation factor TFIID subunit 4 isoform X1 [K03129]
wda (127285530): TAF5-like RNA polymerase II p300\/CBP-associated factor-associated factor 65 kDa subunit 5L [K03130]
Taf5 (127287074): transcription initiation factor TFIID subunit 5 [K03130]
127279078: transcription initiation factor TFIID subunit 6-like [K03131]
Taf7 (127279898): transcription initiation factor TFIID subunit 7 isoform X1 [K03132]
Taf9 (127279818): transcription initiation factor TFIID subunit 9 [K03133]
127282018: transcription initiation factor TFIID subunit 10-like [K03134]
Taf11 (127278308): transcription initiation factor TFIID subunit 11 [K03135]
TfIIEalpha (127290028): general transcription factor IIE subunit 1 [K03136]
TfIIEbeta (127287446): transcription initiation factor IIE subunit beta [K03137]
TfIIFalpha (127278806): general transcription factor IIF subunit 1-like [K03138]
TfIIFbeta (127286939): general transcription factor IIF subunit 2 [K03139; EC 5.6.2.-]
Tfb1 (127284639): general transcription factor IIH subunit 1 [K03141]
Ssl1 (127288279): general transcription factor IIH subunit 2 [K03142]
Tfb4 (127287002): general transcription factor IIH subunit 3 [K03143]
mrn (127277352): general transcription factor IIH subunit 4 [K03144]
CycH (127279732): cyclin-H [K06634]
Mat1 (127283742): CDK-activating kinase assembly factor MAT1 [K10842]
hay (127283543): general transcription and DNA repair factor IIH helicase subunit XPB [K10843; EC 5.6.2.4]
Xpd (127289291): general transcription and DNA repair factor IIH helicase subunit XPD [K10844; EC 5.6.2.3]
Tfb5 (127283540): general transcription factor IIH subunit 5 [K10845]
Taf8 (127289632): transcription initiation factor TFIID subunit 8-like [K14649]
